Pathway: Glycerolipid metabolism - Phnomibacter ginsenosidimutans
KEGG pathway fls00561
Organism: Phnomibacter ginsenosidimutans (Prokaryotes > Bacteria > Bacteroidota > Phnomibacter)
The steps and any description are KEGG's general ones. This genome's genes are matched to them by orthology.
Only part of this genome's gene assignments is listed here.
Class: Metabolism > Lipid metabolism

Reactions
  Glycerol => sn-Glycerol 3-phosphate. ATP + Glycerol <=> ADP + sn-Glycerol 3-phosphate (R00847, EC 2.7.1.30). Catalysed by glycerol kinase: glpK (GLV81_12765), glpK (GLV81_17495), glpK (GLV81_18650).
  Acyl phosphate + sn-Glycerol 3-phosphate => 1-Acyl-sn-glycerol 3-phosphate. Acyl phosphate + sn-Glycerol 3-phosphate <=> 1-Acyl-sn-glycerol 3-phosphate + Orthophosphate (R12241, EC 2.3.1.275). Catalysed by acyl phosphate:glycerol-3-phosphate acyltransferase: plsY (GLV81_07200).
  1,2-Diacyl-sn-glycerol => Phosphatidate. ATP + 1,2-Diacyl-sn-glycerol <=> ADP + Phosphatidate (R02240, EC 2.7.1.107). Catalysed by diacylglycerol kinase (ATP): GLV81_18045.
  Digalactosyl-diacylglycerol => 1,2-Diacyl-3-beta-D-galactosyl-sn-glycerol. Digalactosyl-diacylglycerol + H2O <=> 1,2-Diacyl-3-beta-D-galactosyl-sn-glycerol + D-Galactose (R04470, EC 3.2.1.22). Catalysed by alpha-galactosidase: GLV81_17590.
  D-Glyceraldehyde <=> D-Glycerate. D-Glyceraldehyde + NAD+ + H2O <=> D-Glycerate + NADH + H+ (R01752, EC 1.2.1.3). Catalysed by aldehyde dehydrogenase (NAD+): GLV81_18155.
  Glycerol <=> D-Glyceraldehyde. Glycerol + NADP+ <=> D-Glyceraldehyde + NADPH + H+ (R01041, EC 1.1.1.2). Catalysed by alcohol dehydrogenase (NADP+): GLV81_08845.
